Organism: Corynebacterium heidelbergense. Proteins placed by automatic annotation (unreviewed entries).

Sub-pathway: (S)-dihydroorotate from bicarbonate
Step 1 of 3: carbamoyl-phosphate synthase (glutamine-hydrolyzing) (EC 6.3.5.5); glutaminase (EC 3.5.1.2). Genes: carA (DLJ54_00175, A0A364V9B1)
  hydrogencarbonate + L-glutamine + 2 ATP + H2O = carbamoyl phosphate + L-glutamate + 2 ADP + phosphate + 2 H(+) [RHEA:18633]
  L-glutamine + H2O = L-glutamate + NH4(+) [RHEA:15889]
Step 1 of 3: carbamoyl-phosphate synthase (glutamine-hydrolyzing) (EC 6.3.5.5); carbamoyl-phosphate synthase (ammonia) (EC 6.3.4.16). Genes: carB (DLJ54_00170, A0A364V937)
  hydrogencarbonate + L-glutamine + 2 ATP + H2O = carbamoyl phosphate + L-glutamate + 2 ADP + phosphate + 2 H(+) [RHEA:18633]
  hydrogencarbonate + NH4(+) + 2 ATP = carbamoyl phosphate + 2 ADP + phosphate + 2 H(+) [RHEA:18029]
Step 2 of 3: aspartate carbamoyltransferase (EC 2.1.3.2). Genes: pyrB (DLJ54_00185, A0A364V967)
  carbamoyl phosphate + L-aspartate = N-carbamoyl-L-aspartate + phosphate + H(+) [RHEA:20013]
Step 3 of 3: dihydroorotase (EC 3.5.2.3). Genes: pyrC (DLJ54_00180, A0A364V959)
  (S)-dihydroorotate + H2O = N-carbamoyl-L-aspartate + H(+) [RHEA:24296]

Sub-pathway: orotate from (S)-dihydroorotate (quinone route)
Step 1 of 1: dihydroorotate dehydrogenase (quinone) (EC 1.3.5.2). Genes: pyrD (DLJ54_04975, A0A364V648)
  (S)-dihydroorotate + a quinone = orotate + a quinol [RHEA:30187]

Sub-pathway: UMP from orotate
Step 1 of 2: orotate phosphoribosyltransferase (EC 2.4.2.10). Genes: pyrE (DLJ54_05075, A0A364V5Z9)
  orotidine 5'-phosphate + diphosphate = orotate + 5-phospho-alpha-D-ribose 1-diphosphate [RHEA:10380]
Step 2 of 2: orotidine-5'-phosphate decarboxylase (EC 4.1.1.23). Genes: pyrF (DLJ54_00165, A0A364V961)
  orotidine 5'-phosphate + H(+) = UMP + CO2 [RHEA:11596]

Pathway: UMP biosynthesis via de novo pathway (pyrimidine metabolism) in Corynebacterium heidelbergense.
